L-tryptophan biosynthesis in Streptococcus pantholopis

Class: Amino-acid biosynthesis. Proteins placed by automatic annotation (unreviewed entries).

Sub-pathway: L-tryptophan from chorismate
Step 1 of 5: anthranilate synthase (EC 4.1.3.27). Genes: trpE (A0O21_06825, A0A172QAI4)
  chorismate + L-glutamine = anthranilate + pyruvate + L-glutamate + H(+) [RHEA:21732]
Step 2 of 5: anthranilate phosphoribosyltransferase (EC 2.4.2.18). Genes: trpD (A0O21_06815, A0A172Q8L2)
  N-(5-phospho-beta-D-ribosyl)anthranilate + diphosphate = 5-phospho-alpha-D-ribose 1-diphosphate + anthranilate [RHEA:11768]
Step 3 of 5: phosphoribosylanthranilate isomerase (EC 5.3.1.24). Genes: trpF (A0O21_06805, A0A172Q8N3)
  N-(5-phospho-beta-D-ribosyl)anthranilate = 1-(2-carboxyphenylamino)-1-deoxy-D-ribulose 5-phosphate [RHEA:21540]
Step 4 of 5: indole-3-glycerol-phosphate synthase (EC 4.1.1.48). Genes: trpC (A0O21_06810, A0A172Q8G6)
  1-(2-carboxyphenylamino)-1-deoxy-D-ribulose 5-phosphate + H(+) = (1S,2R)-1-C-(indol-3-yl)glycerol 3-phosphate + CO2 + H2O [RHEA:23476]
Step 5 of 5: tryptophan synthase (EC 4.2.1.20). Genes: trpA (A0O21_06795, A0A172Q8D1), trpB (A0O21_06800, A0A172Q8F9)
  (1S,2R)-1-C-(indol-3-yl)glycerol 3-phosphate + L-serine = D-glyceraldehyde 3-phosphate + L-tryptophan + H2O [RHEA:10532]
